Pathway: Virion - Hepatitis viruses - Acidianus ambivalens
KEGG pathway aamb03272
Organism: Acidianus ambivalens (Prokaryotes > Archaea > Thermoproteota > Acidianus)
The steps and any description are KEGG's general ones. This genome's genes are matched to them by orthology.
Class: Genetic Information Processing > Information processing in viruses

## Genes
  D1866_01595: AAA family ATPase [K12196]
